One subsystem of AGORA2 Acaricomes phytoseiuli DSM 14247, a genome-scale metabolic model of Acaricomes phytoseiuli DSM 14247, version 2.01: 32 reactions and 33 genes.

1. (R)-2,3-Dihydroxy-3-methylpentanoate:NADP+ oxidoreductase, EC 1.1.1.86
   (R)-2,3-Dihydroxy-3-methylpentanoate + NADP+ <-> (R)-3-Hydroxy-3-methyl-2-oxopentanoate + H+ + NADPH  (cytosol)
   Genes: C501_RS0106095

2. (S)-2-Aceto-2-hydroxybutanoate isomerase, EC 1.1.1.86, 5.4.99.3
   (S)-2-Aceto-2-hydroxybutanoate <-> (R)-3-Hydroxy-3-methyl-2-oxopentanoate  (cytosol)
   Genes: C501_RS0106095

3. (S)-2-methylbutanoyl-CoA:enzyme N6-(dihydrolipoyl)lysine S-(2-methylbutanoyl)transferase, EC 2.3.1.168
   2-methylbutanoyl-CoA(4-) + dihydrolipoamide <-> S-(2-Methylbutanoyl)-dihydrolipoamide + CoA  (cytosol)
   Genes: C501_RS0104195 or C501_RS0110070 or C501_RS0109155 or C501_RS0103385

4. 3-methylbutanoyl-CoA:enzyme N6-(dihydrolipoyl)lysine, EC 2.3.1.168
   dihydrolipoamide + Isovaleryl-CoA <-> S-(2-Methylbutanoyl)-dihydrolipoamide + CoA  (cytosol)
   Genes: C501_RS0104195 or C501_RS0103385 or C501_RS0109155 or C501_RS0110070

5. LPAMMBT2, EC 1.2.4.4
   2-Methyl-1-hydroxybutyl-TPP + lipoamide <-> S-(2-Methylbutanoyl)-dihydrolipoamide + Thiamine diphosphate  (cytosol)
   Genes: (C501_RS0103390 or C501_RS0107705) and (C501_RS0103395 or C501_RS0107710)

6. Branched-chain alpha-keto acid dehydrogenase, E1 component, beta subunit (EC 1.2.4.4)
   3-methyl-2-oxobutanoate + H+ + Thiamine diphosphate -> 2-Methyl-1-hydroxypropyl-TPP + CO2  (cytosol)
   Genes: (C501_RS0107710 or C501_RS0103395) and (C501_RS0107705 or C501_RS0103390)

7. LPAMMPT, EC 1.2.4.4
   2-Methyl-1-hydroxypropyl-TPP + lipoamide <-> S-(2-Methylpropanoyl)-dihydrolipoamide + Thiamine diphosphate  (cytosol)
   Genes: (C501_RS0107710 or C501_RS0103395) and (C501_RS0107705 or C501_RS0103390)

8. 2-methylpropanoyl-coa[c]:enzyme N6-(dihydrolipoyl)lysine, EC 2.3.1.168
   dihydrolipoamide + isobutyryl-CoA(4-) <-> S-(2-Methylpropanoyl)-dihydrolipoamide + CoA  (cytosol)
   Genes: C501_RS0110070 or C501_RS0103385 or C501_RS0109155 or C501_RS0104195

9. 3 methyl 2 oxopentanoate decarboxylase, EC 1.2.4.4
   3-methyl-2-oxopentanoate + H+ + Thiamine diphosphate -> 2-Methyl-1-hydroxybutyl-TPP + CO2  (cytosol)
   Genes: (C501_RS0107705 or C501_RS0103390) and (C501_RS0107710 or C501_RS0103395)

10. 4-methyl-2-oxopentanoate decarboxylase, EC 1.2.4.4
   4-methyl-2-oxopentanoate + H+ + Thiamine diphosphate -> 3-Methyl-1-hydroxybutyl-TPP + CO2  (cytosol)
   Genes: (C501_RS0103390 or C501_RS0107705) and (C501_RS0103395 or C501_RS0107710)

11. LPAMMBT, EC 1.2.4.4
   3-Methyl-1-hydroxybutyl-TPP + lipoamide <-> S-(3-Methylbutanoyl)-dihydrolipoamide + Thiamine diphosphate  (cytosol)
   Genes: (C501_RS0107705 or C501_RS0103390) and (C501_RS0103395 or C501_RS0107710)

12. (S)-2-Aceto-2-hydroxybutanoate pyruvate-lyase (carboxylating), EC 2.2.1.6
   2-Oxobutanoate + Hydroxy ethyl Thiamin diphosphate <-> (S)-2-Aceto-2-hydroxybutanoate + Thiamine diphosphate  (cytosol)
   Genes: C501_RS0106105 and C501_RS0106100

13. pyruvatethiamin diphosphate acetaldehydetransferase, EC 2.2.1.6
   H+ + Pyruvate + Thiamine diphosphate -> CO2 + Hydroxy ethyl Thiamin diphosphate  (cytosol)
   Genes: (C501_RS0106100 and C501_RS0106105) or C501_RS0101480 or ((C501_RS0110065 or C501_RS0109160) and (C501_RS0109165 or C501_RS0110060))

14. 2-Acetolactate pyruvate-lyase (carboxylating), EC 2.2.1.6
   (S)-2-Acetolactate + Thiamine diphosphate <-> Hydroxy ethyl Thiamin diphosphate + Pyruvate  (cytosol)
   Genes: C501_RS0106100 and C501_RS0106105

15. Lipoamide synthase, EC 1.2.4.1
   S-Acetyldihydrolipoamide + Thiamine diphosphate -> Hydroxy ethyl Thiamin diphosphate + lipoamide  (cytosol)
   Genes: C501_RS0101480 or ((C501_RS0109160 or C501_RS0110065) and (C501_RS0110060 or C501_RS0109165))

16. 3-hydroxyisobutyryl-CoA hydrolase, EC 3.1.2.4
   (S)-3-Hydroxyisobutyryl-CoA + H2O -> 3-hydroxy-2-methylpropanoate + CoA + H+  (cytosol)
   Genes: C501_RS0108110

17. 3 hydroxyisobutyrate dehydrogenase, EC 1.1.1.31
   3-hydroxy-2-methylpropanoate + NAD+ -> 2-methyl-3-oxopropanoate + H+ + NADH  (cytosol)
   Genes: C501_RS0108145 or C501_RS0107810 or C501_RS0102725

18. dihydroxy-acid dehydratase (2,3-dihydroxy-3-methylbutanoate), EC 4.2.1.9
   (R)-2,3-Dihydroxy-3-methylbutanoate -> 3-methyl-2-oxobutanoate + H2O  (cytosol)
   Genes: C501_RS0106110

19. 3-methyl-2-oxobutanoate synthase, EC 2.3.3.13, 4.1.3.12
   3-Carboxy-3-hydroxy-4-methylpentanoate + CoA + H+ <-> 3-methyl-2-oxobutanoate + Acetyl-CoA + H2O  (cytosol)
   Genes: C501_RS0110765

20. Valine Transaminase, EC 2.6.1.42, 2.6.1.6
   2-Oxoglutarate + L-valine <-> 3-methyl-2-oxobutanoate + L-glutamate  (cytosol)
   Genes: C501_RS0106055

21. Isoleucine Transaminase, EC 2.6.1.42
   2-Oxoglutarate + L-isoleucine <-> 3-methyl-2-oxopentanoate + L-glutamate  (cytosol)
   Genes: C501_RS0106055

22. Leucine Transaminase, EC 2.6.1.42, 2.6.1.6, 2.6.1.67
   2-Oxoglutarate + L-leucine <-> 4-methyl-2-oxopentanoate + L-glutamate  (cytosol)
   Genes: C501_RS0106055

23. Dihydroxy-acid dehydratase (2,3-dihydroxy-3-methylpentanoate), EC 4.2.1.9
   (R)-2,3-Dihydroxy-3-methylpentanoate -> 3-methyl-2-oxopentanoate + H2O  (cytosol)
   Genes: C501_RS0106110

24. 3-isopropylmalate dehydrogenase (EC 1.1.1.85)
   3-Carboxy-2-hydroxy-4-methylpentanoate + NAD+ <-> 3-Carboxy-4-methyl-2-oxopentanoate + H+ + NADH  (cytosol)
   Genes: C501_RS0106060

25. 3-isopropylmalate dehydratase, EC 4.2.1.33
   3-Carboxy-2-hydroxy-4-methylpentanoate <-> 2-Isopropylmaleate + H2O  (cytosol)
   Genes: C501_RS12690 or C501_RS0106010 or (C501_RS0106010 and C501_RS12690)

26. 2-isopropylmalate hydratase, EC 4.2.1.33
   2-Isopropylmaleate + H2O <-> 3-Carboxy-3-hydroxy-4-methylpentanoate  (cytosol)
   Genes: C501_RS12690 or C501_RS0106010 or (C501_RS12690 and C501_RS0106010)

27. ketol-acid reductoisomerase (2,3-dihydroxy-3-methylbutanoate), EC 1.1.1.86
   (R)-2,3-Dihydroxy-3-methylbutanoate + NADP+ <-> (S)-2-Acetolactate + H+ + NADPH  (cytosol)
   Genes: C501_RS0106095

28. (S)-2-Acetolactate isomerase, EC 5.4.99.3, 1.1.1.86
   (S)-2-Acetolactate <-> 2-Oxo-3-hydroxyisovalerate  (cytosol)
   Genes: C501_RS0106095

29. ketol-acid reductoisomerase (2,3-dihydroxy-3-methylbutanoate), EC 1.1.1.86
   (R)-2,3-Dihydroxy-3-methylbutanoate + NADP+ <-> 2-Oxo-3-hydroxyisovalerate + H+ + NADPH  (cytosol)
   Genes: C501_RS0106095

30. 2-Methylacetyl-CoA thiolase, EC 2.3.1.16
   2-methylacetoacetyl-CoA(4-) + CoA -> Acetyl-CoA + Propanoyl-CoA  (cytosol)
   Genes: C501_RS0108150 or C501_RS0105170 or C501_RS0102565 or C501_RS0107820

31. Methylcrotonyl-CoA carboxylase, EC 6.4.1.4
   3-methylbut-2-enoyl-CoA(4-) + ATP + Bicarbonate <-> trans-3-methylglutaconyl-CoA(5-) + ADP + H+ + phosphate  (cytosol)
   Genes: C501_RS0110085

32. 3-oxoacid CoA-transferase (Succinyl-CoA: acetoacetate), EC 2.8.3.5
   Acetoacetate + Succinyl-CoA -> Acetoacetyl-CoA + Succinate  (cytosol)
   Genes: C501_RS0110100 or C501_RS13200

Subsystem: Valine, leucine, and isoleucine metabolism